Drug metabolism - other enzymes in unclassified Roseburia (metagenomic species pangenome msp_0805)
Subsystem of Gut microbiome atlas model msp_0805, a genome-scale metabolic model of unclassified Roseburia (metagenomic species pangenome msp_0805). It holds 7 reactions.
The model file names no subsystems; reactions are grouped by the subsystem or pathway that their identifiers have in BiGG, VMH, KEGG or MetaCyc, so a group may be only a fragment of its pathway.

1. 5'-deoxy-5-fluorocytidine aminohydrolase, EC 3.5.4.5
   NH3 + Doxifluridine → H2O + H+ + 5'-Deoxy-5-fluorocytidine  (cytosol)

2. 5,6-dihydro-5-fluorouracil amidohydrolase, EC 3.5.2.2
   H2O + 5-Fluorodihydrouracil → H+ + 2-Fluoro-3-ureidopropionic acid  (cytosol)

3. 5-fluorouridine:phosphate alpha-D-ribosyltransferase, EC 2.4.2.3
   Ribose 1-phosphate + 5-FU ⇌ Phosphate + H+ + 5-Fluorouridine  (cytosol)

4. ATP:5-fluorouridine 5'-phosphotransferase, EC 2.7.1.48
   ATP + 5-Fluorouridine ⇌ ADP + 5-Fluorouridine monophosphate  (cytosol)

5. 5-fluorouridine monophosphate:diphosphate, EC 2.4.2.10
   PRPP + 5-FU → PPi + 5-Fluorouridine monophosphate  (cytosol)

6. 6-thioinosine 5'-monophosphate:NAD+ oxidoreductase, EC 1.1.1.205
   H2O + NAD + 6-Thioinosine 5'-monophosphate ⇌ NADH + H+ + 6-Thioxanthine 5'-monophosphate  (cytosol)

7. SN38 glucuronide glucuronosohydrolase, EC 3.2.1.31
   H2O + SN-38G → Glucuronate + SN-38  (cytosol)